Cytoskeleton organisation > microfilament network > actin-membrane compartment interaction > NET-type actin-membrane nexus protein families > actin-binding protein (NET1)
Brassica rapa, MapMan bin assignment (PLAZA 5.0)

Identifier: 20.2.5.1.1
Parent bin: Cytoskeleton organisation > microfilament network > actin-membrane compartment interaction > NET-type actin-membrane nexus protein families

Genes assigned to this bin (6):
BraA05t21480Z, BraA10t42447Z, BraA09t42172Z, BraA01t02193Z, BraA01t03373Z, BraA09t35859Z
